# Lipid metabolism > glycerolipid biosynthesis > phosphatidate > plastidial phosphatidate biosynthesis

Organism: Durio zibethinus
Source: MapMan bin assignment (PLAZA 5.0)

Lipid metabolism > glycerolipid biosynthesis > phosphatidate > plastidial phosphatidate biosynthesis > dihydroxyacetone phosphate reductase (SFD1) (2):
- Duzib114G0531
- Duzib114G0133

Lipid metabolism > glycerolipid biosynthesis > phosphatidate > plastidial phosphatidate biosynthesis > glycerol-3-phosphate acyltransferase (ATS1) (2):
Duzib068G1409, Duzib205G0301

Lipid metabolism > glycerolipid biosynthesis > phosphatidate > plastidial phosphatidate biosynthesis > lysophosphatidate acyltransferase (ATS2) (2):
- Duzib168G1034
- Duzib187G1891

Identifier: 5.2.1.1
Parent bin: Lipid metabolism > glycerolipid biosynthesis > phosphatidate
Child terms with annotated genes: Lipid metabolism > glycerolipid biosynthesis > phosphatidate > plastidial phosphatidate biosynthesis > dihydroxyacetone phosphate reductase (SFD1) (2); Lipid metabolism > glycerolipid biosynthesis > phosphatidate > plastidial phosphatidate biosynthesis > glycerol-3-phosphate acyltransferase (ATS1) (2); Lipid metabolism > glycerolipid biosynthesis > phosphatidate > plastidial phosphatidate biosynthesis > lysophosphatidate acyltransferase (ATS2) (2)
